syringetin biosynthesis

Organism: Manihot esculenta
Source: CassavaCyc table of unknown date (computationally predicted pathway/genome database)

Reactions in order:
1. (+)-dihydrokaempferol + NADPH + dioxygen => (+)-taxifolin + NADP+ + H2O (EC 1.14.13.21; RXN-525)
   enzyme: (+)-dihydrokaempferol 3'-hydroxylase, encoded by Manes.02G187000, Manes.06G082700, Manes.12G011800, Manes.01G178000
2. (+)-taxifolin + dioxygen + NADPH + H+ => (+)-dihydromyricetin + NADP+ + H2O (EC 1.14.13; RXN-13718)
   enzyme: (+)-taxifolin 5'-hydroxylase, encoded by Manes.01G178000
3. (+)-dihydromyricetin + 2-oxoglutarate + dioxygen => myricetin + succinate + CO2 + H2O (EC 1.14.20.6; RXN-8450)
   enzyme: flavonol synthase, encoded by Manes.18G074900, Manes.18G073300, Manes.10G147800, Manes.08G092700, Manes.07G130300, Manes.06G093800, Manes.02G160700, Manes.02G160600, Manes.02G097100
4. S-adenosyl-L-methionine + myricetin => H+ + laricitrin + S-adenosyl-L-homocysteine (EC 2.1.1.267; RXN-8451)
   enzyme: myricetin 3'-O-methyltransferase, encoded by Manes.03G030500
5. S-adenosyl-L-methionine + laricitrin => syringetin + S-adenosyl-L-homocysteine + H+ (EC 2.1.1.267; RXN-8452)
   enzyme: laricitrin 5'-O-methyltransferase, encoded by Manes.03G030500

Genes (14): Manes.02G187000, Manes.06G082700, Manes.12G011800, Manes.01G178000, Manes.18G074900, Manes.18G073300, Manes.10G147800, Manes.08G092700, Manes.07G130300, Manes.06G093800, Manes.02G160700, Manes.02G160600, Manes.02G097100, Manes.03G030500

Identifier: PWY-5391
Pathway class: Flavonol Biosynthesis
Linked pathways: (+)-dihydrokaempferol -> flavonol biosynthesis
Evidence in the reference record: computational

Summary (from the reference record of this pathway):
General background: The 3',5'-methylated flavonol syringetin and its precursor myricetin has been found throughout the plant kingdom (e.g. [PMID 1367884] [PMID 10856635] [PMID 14690384] [PMID 15806302] but as for many other flavonoids the glycosylated derivatives occur more frequently than their aglycons. The occurrence of laricitrin, the 3'-monomethylated derivative of myricetin and direct precursor for syringetin has been verified during metabolic profiling in plants [PMID 17002441]. That demonstrates the existence of that compound (and its glucosides) on its own, indicating that laricitrin is not merely a transient intermediate of the pathway as assumed earlier. The pharmaceutical importance for human health has been demonstrated for many flavonols (for example pinobanksin biosynthesis, kaempferol glycoside biosynthesis (Arabidopsis), rutin biosynthesis). Similar reports exist with regard to myricetin and its methylated derivatives. The therapeutic potential of these compounds are considerable, as antioxidants as well as their use as anti-inflammatory, antiartherosclerotic and antithrombotic agents that have been revealed in related animal research (reviewed by [PMID 9251891]). Moreover, myricetin was found to reduce the danger of skin cancer, indicating its usefulness as an anticarcinogen [PMID 3128399]. About the pathway: The enzymatic step(s) representing the entry towards the biosynthetic route of syringetin are catalyzed by enzymes that form the intermediate dihydromyricetin. That is the first flavonol bearing three hydroxyl groups on the flavonoid B-ring. Dihydromyricetin is the branch point flavonol that is central to both the formation of syringetin and the biosynthesis of corresponding anthocyanins such as delphinidin (see anthocyanin biosynthesis (delphinidin 3-O-glucoside)) and derivatives thereof (e.g. petunidin, hirsutin, ternatin). The enzymes catalyzing the formation of dihydromyrecetin are cytochrome P450 dependent monooxygenases that either introduce two hydroxyl groups to dihydrokaempferol (flavonoid 3',5'-hydroxylases)(e.g. [PMID 10476065]) or form that compound using the successive interconnection of flavonoid 3'-hydroxylase (e.g. [PMID 10504566]) and flavonoid 3',5'-hydroxylase (e.g. [PMID 10567704]) via dihydroquercetin. The 2-oxoglutarate dependent flavonol synthase catalyzing the formation of flavonols from dihydroflavonols (EC 1.14.11.23) have been found in several plants [PMID 16556978] [PMID 12620339] [PMID 12782296] however the specific conversion of dihyromyricetin to myricetin remains to be corroborated. The final step in the pathway, the 3'- and 5'-O-methylation forming laricitrin and syringetin, respectively is carried out by a unique O-methyltransferase (CrOMT2) that catalyzes two consecutive methylation steps on the same substrate. It was demonstrated that dihydromyricetin was also a suitable substrate for this enzyme. The methylation pattern corresponds to the glycosides and anthocyanins found in Catharanthus roseus which supports the involvement of CrOMT2 in their biosynthesis [PMID 12482447].
